Pathway: Quorum sensing - Panacibacter ginsenosidivorans
KEGG pathway pgin02024
Organism: Panacibacter ginsenosidivorans (Prokaryotes > Bacteria > Bacteroidota > Panacibacter)
Genes are placed on KEGG's reference pathway by orthology. The organism may not use every step.
Class: Cellular Processes > Cellular community - prokaryotes

[Interactions and regulation (reference wiring, genes placed by orthology)]
- Oxygen activates FRZ67_12935 [ciaH].

[Genes]
- FRZ67_02370: anthranilate synthase component I family protein [K01657; EC 4.1.3.27]
- FRZ67_02375: aminodeoxychorismate/anthranilate synthase component II [K01658; EC 4.1.3.27]
- FRZ67_22815: hypothetical protein [K20263; EC 2.7.13.3]
- FRZ67_15970: MBL fold metallo-hydrolase [K13075; EC 3.1.1.81]
- FRZ67_10175: long-chain fatty acid--CoA ligase [K01897; EC 6.2.1.3]
- ribD (FRZ67_09430): bifunctional diaminohydroxyphosphoribosylaminopyrimidine deaminase/5-amino-6-(5-phosphoribosylamino)uracil reductase RibD [K11752; EC 3.5.4.26, 1.1.1.193]
- FRZ67_20025: DMT family transporter [K09936]
- FRZ67_12935: two-component sensor histidine kinase [K14982; EC 2.7.13.3]
- FRZ67_00875: ABC transporter substrate-binding protein [K02035]
- FRZ67_17550: ABC transporter permease [K02033]
- FRZ67_12490: ABC transporter permease [K02034]
- FRZ67_17975: ABC transporter ATP-binding protein [K02031]
- yidC (FRZ67_12255): membrane protein insertase YidC [K03217]
- FRZ67_20570: protein translocase subunit SecDF [K12257]
- secE (FRZ67_03595): preprotein translocase subunit SecE [K03073]
- secG (FRZ67_22290): preprotein translocase subunit SecG [K03075]
- secY (FRZ67_19815): preprotein translocase subunit SecY [K03076]
- yajC (FRZ67_21690): preprotein translocase subunit YajC [K03210]
- secA (FRZ67_08885): preprotein translocase subunit SecA [K03070; EC 7.4.2.8]
- ftsY (FRZ67_00810): signal recognition particle-docking protein FtsY [K03110]
- FRZ67_08335: signal recognition particle protein [K03106; EC 3.6.5.4]
- FRZ67_09785: phospholipase C, phosphocholine-specific [K01114; EC 3.1.4.3]
